Organism: Caloenas nicobarica. Proteins placed by automatic annotation (unreviewed entries).

Sub-pathway: FAD from FMN
Step 1 of 1: FAD synthase (EC 2.7.7.2). Genes: Flad1 (CALNIC_R13052, A0A7K6THP9)
  FMN + ATP + H(+) = FAD + diphosphate [RHEA:17237]

Pathway: FAD biosynthesis (cofactor biosynthesis) in Caloenas nicobarica.
